Organism: Arabidopsis thaliana
Source: PlantRegMap

Targets from ChIP-seq or literature (2):
ERF1, ERF13

Regulon: ERF14 targets
Transcription factor gene: AT1G04370
